5-phospho-alpha-D-ribose 1-diphosphate biosynthesis in Actinomadura montaniterrae

Class: Metabolic intermediate biosynthesis. Proteins placed by automatic annotation (unreviewed entries).

Sub-pathway: 5-phospho-alpha-D-ribose 1-diphosphate from D-ribose 5-phosphate (route I)
Step 1 of 1: ribose-phosphate diphosphokinase (EC 2.7.6.1). Genes: prs (F9B16_23975, A0A6L3VYJ2)
  D-ribose 5-phosphate + ATP = 5-phospho-alpha-D-ribose 1-diphosphate + AMP + H(+) [RHEA:15609]
